Methylglyoxal degradation in Sphaerotilus natans subsp. natans DSM 6575

Class: Secondary metabolite metabolism. Proteins placed by automatic annotation (unreviewed entries).

Sub-pathway: (R)-lactate from methylglyoxal
Step 2 of 2: hydroxyacylglutathione hydrolase (EC 3.1.2.6). Genes: gloB (X805_08560, A0A059KR68)
  an S-(2-hydroxyacyl)glutathione + H2O = a 2-hydroxy carboxylate + glutathione + H(+) [RHEA:21864]
